Glycolate biosynthesis in Psychrobacter immobilis

Class: Organic acid metabolism. Proteins placed by automatic annotation (unreviewed entries).

Sub-pathway: glycolate from 2-phosphoglycolate
Step 1 of 1: phosphoglycolate phosphatase (EC 3.1.3.18). Genes: C8D84_11534 (A0A2V1ZJV3)
  2-phosphoglycolate + H2O = glycolate + phosphate [RHEA:14369]
